# Autophagy - other - Grus americana (Whooping crane)
KEGG pathway game04136
Organism: Grus americana (Whooping crane) (Eukaryotes > Animals > Birds > other Neoaves)
Projected from a reference pathway through KEGG orthologs, so not all of it need apply to this organism.
Only part of this genome's gene assignments is listed here.
Class: Cellular Processes > Transport and catabolism

[Interactions and regulation (reference wiring, genes placed by orthology)]
- Key: -> activation, -| inhibition, => induced expression, =| repressed expression, --- binding, -+- dissociation, ..> indirect effect, -/- lost interaction, ... state change.
- RPTOR --- MTOR
- MTOR --- MLST8
- the complex of RPTOR + MTOR + MLST8 -| the complex of ULK2 + ATG13 + ATG101 (phosphorylation)
- the complex of RPTOR + MTOR + MLST8 -> IGBP1
- IGBP1 -> PPP2CB/PPP2CA
- PPP2CB/PPP2CA -| the complex of ULK2 + ATG13 + ATG101 (dephosphorylation)
- ULK2 -> ATG13
- ATG13 --- ATG101
- PIK3C3 -> 1-Phosphatidyl-D-myo-inositol (phosphorylation)
- ATG16L1 --- ATG5
- the complex of ATG16L1 + ATG5 -> GABARAPL1/GABARAPL2/129200534 [GABARAP] (indirect effect)
- the complex of ATG16L1 + ATG5 -> ATG3
- ATG3 -> GABARAPL1/GABARAPL2/129200534 [GABARAP]
- ATG4C/ATG4B/ATG4A -> GABARAPL1/GABARAPL2/129200534 [GABARAP]
- ATG4C/ATG4B/ATG4A -| the complex of GABARAPL1/GABARAPL2/129200534 [GABARAP] + Phosphatidylethanolamine
- ATG7 -> GABARAPL1/GABARAPL2/129200534 [GABARAP]

[Genes]
- PIK3C3 (129199109): phosphatidylinositol 3-kinase [K00914; EC 2.7.1.137]
- PPP2CB (129205868): serine/threonine-protein phosphatase 2A catalytic subunit [K04382; EC 3.1.3.16]
- PPP2CA (129212583): serine/threonine-protein phosphatase 2A catalytic subunit [K04382; EC 3.1.3.16]
- MTOR (129195167): serine/threonine-protein kinase mTOR [K07203; EC 2.7.11.1]
- RPTOR (129214793): regulatory associated protein of mTOR [K07204]
- MLST8 (129213434): target of rapamycin complex subunit LST8 [K08266]
- ULK2 (129214884): serine/threonine-protein kinase ULK2 [K08269; EC 2.7.11.1]
- ATG13 (129206653): autophagy-related protein 13 [K08331]
- PIK3R4 (129203364): phosphoinositide-3-kinase, regulatory subunit 4 [K08333; EC 2.7.11.1]
- BECN1 (129195507): beclin [K08334]
- ATG7 (129211542): ubiquitin-like modifier-activating enzyme ATG7 [K08337]
- ATG5 (129204405): autophagy-related protein 5 [K08339]
- 129200534: GABA(A) receptor-associated protein [K08341]
- GABARAPL1 (129201502): GABA(A) receptor-associated protein [K08341]
- GABARAPL2 (129212093): GABA(A) receptor-associated protein [K08341]
- ATG4C (129209431): cysteine protease ATG4 [K08342; EC 3.4.22.-]
- ATG4B (129209991): cysteine protease ATG4 [K08342; EC 3.4.22.-]
- ATG4A (129211827): cysteine protease ATG4 [K08342; EC 3.4.22.-]
- ATG3 (129202303): ubiquitin-like-conjugating enzyme ATG3 [K08343]
- IGBP1 (129211947): immunoglobulin-binding protein 1 [K17606]
- ATG10 (129199783): ubiquitin-like-conjugating enzyme ATG10 [K17888]
- ATG16L1 (129209825): autophagy-related protein 16-1 [K17890]
- ATG2B (129207526): autophagy-related protein 2 [K17906]
- ATG9B (129203163): autophagy-related protein 9 [K17907]
- ATG9A (129207739): autophagy-related protein 9 [K17907]
- WIPI2 (129213113): autophagy-related protein 18 [K17908]
- WIPI1 (129214807): autophagy-related protein 18 [K17908]
- ATG101 (129198050): autophagy-related protein 101 [K19730]
